Butanoate metabolism in Calidifontibacillus erzurumensis

Class: Lipid metabolism. Proteins placed by automatic annotation (unreviewed entries).

Other members. Genes: HR057_14680 (A0A8J8GIK1)
